Gut microbiome atlas model msp_0492: Transport
Organism: unclassified Clostridiales 6 (metagenomic species pangenome msp_0492)
157 reactions.
The model file names no subsystems; reactions are grouped by the subsystem or pathway that their identifiers have in BiGG, VMH, KEGG or MetaCyc, so a group may be only a fragment of its pathway.

1. t_Cl
   Cl- [boundary] <-> Cl- [cytosol]

2. t_Sulfate
   Sulfate [boundary] <-> Sulfate [cytosol]

3. t_Cu2+
   Cu2+ [boundary] <-> Cu2+ [cytosol]

4. t_Mg
   Mg [boundary] <-> Mg [cytosol]

5. t_Ca2+
   Ca2+ [boundary] <-> Ca2+ [cytosol]

6. t_NH3
   NH3 [boundary] <-> NH3 [cytosol]

7. t_H2O
   H2O [boundary] <-> H2O [cytosol]

8. t_Biomass
   Biomass [boundary] <-> Biomass [cytosol]

9. t_Butyrate
   Butyrate [boundary] <-> Butyrate [cytosol]

10. t_D-Lactate
   D-Lactate [boundary] <-> D-Lactate [cytosol]

11. t_Ethanol
   Ethanol [boundary] <-> Ethanol [cytosol]

12. t_Formate
   Formate [boundary] <-> Formate [cytosol]

13. t_H2
   H2 [boundary] <-> H2 [cytosol]

14. t_L-Lactate
   L-Lactate [boundary] <-> L-Lactate [cytosol]

15. t_Nitrite
   Nitrite [boundary] <-> Nitrite [cytosol]

16. t_Phosphate
   Phosphate [boundary] <-> Phosphate [cytosol]

17. t_Propionate
   Propionate [boundary] <-> Propionate [cytosol]

18. t_O2
   O2 [boundary] <-> O2 [cytosol]

19. t_D-Glucose
   D-Glucose [boundary] <-> D-Glucose [cytosol]

20. t_CO2
   CO2 [boundary] <-> CO2 [cytosol]

21. t_Acetate
   Acetate [boundary] <-> Acetate [cytosol]

22. t_Succinate
   Succinate [boundary] <-> Succinate [cytosol]

23. t_(S,S)-2,3-Butanediol
   (S,S)-2,3-Butanediol [boundary] <-> (S,S)-2,3-Butanediol [cytosol]

24. t_H2S
   H2S [boundary] <-> H2S [cytosol]

25. t_Fe2
   Fe2+ [boundary] <-> Fe2+ [cytosol]

26. t_fe3
   fe3 [boundary] <-> fe3 [cytosol]

27. t_Acetaldehyde
   Acetaldehyde [boundary] <-> Acetaldehyde [cytosol]

28. t_Adenosine
   Adenosine [boundary] <-> Adenosine [cytosol]

29. t_Allantoin
   Allantoin [boundary] <-> Allantoin [cytosol]

30. t_AMP
   AMP [boundary] <-> AMP [cytosol]

31. t_Amylotriose
   Amylotriose [boundary] <-> Amylotriose [cytosol]

32. t_BIOT
   BIOT [boundary] <-> BIOT [cytosol]

33. t_Choline
   Choline [boundary] <-> Choline [cytosol]

34. t_Cytidine
   Cytidine [boundary] <-> Cytidine [cytosol]

35. t_Cytosine
   Cytosine [boundary] <-> Cytosine [cytosol]

36. t_DAlanine
   D-Alanine [boundary] <-> D-Alanine [cytosol]

37. t_Deoxyadenosine
   Deoxyadenosine [boundary] <-> Deoxyadenosine [cytosol]

38. t_Deoxycytidine
   Deoxycytidine [boundary] <-> Deoxycytidine [cytosol]

39. t_Deoxyguanosine
   Deoxyguanosine [boundary] <-> Deoxyguanosine [cytosol]

40. t_Deoxyinosine
   Deoxyinosine [boundary] <-> Deoxyinosine [cytosol]

41. t_Deoxyuridine
   Deoxyuridine [boundary] <-> Deoxyuridine [cytosol]

42. t_DRibose
   D-Ribose [boundary] <-> D-Ribose [cytosol]

43. t_DSerine
   D-Serine [boundary] <-> D-Serine [cytosol]

44. t_Glycerol
   Glycerol [boundary] <-> Glycerol [cytosol]

45. t_GSH
   GSH [boundary] <-> GSH [cytosol]

46. t_Guanine
   Guanine [boundary] <-> Guanine [cytosol]

47. t_H2S2O3
   H2S2O3 [boundary] <-> H2S2O3 [cytosol]

48. t_Heme
   Heme [boundary] <-> Heme [cytosol]

49. t_Homocysteine
   Homocysteine [boundary] <-> Homocysteine [cytosol]

50. t_HYXN
   HYXN [boundary] <-> HYXN [cytosol]

51. t_Inosine
   Inosine [boundary] <-> Inosine [cytosol]

52. t_LACT
   LACT [boundary] <-> LACT [cytosol]

53. t_LAlanine
   L-Alanine [boundary] <-> L-Alanine [cytosol]

54. t_LArabinose
   L-Arabinose [boundary] <-> L-Arabinose [cytosol]

55. t_LArginine
   L-Arginine [boundary] <-> L-Arginine [cytosol]

56. t_LAsparagine
   L-Asparagine [boundary] <-> L-Asparagine [cytosol]

57. t_LAspartate
   L-Aspartate [boundary] <-> L-Aspartate [cytosol]

58. t_LCysteine
   L-Cysteine [boundary] <-> L-Cysteine [cytosol]

59. t_LGlutamate
   L-Glutamate [boundary] <-> L-Glutamate [cytosol]

60. t_LGlutamine
   L-Glutamine [boundary] <-> L-Glutamine [cytosol]

61. t_LHistidine
   L-Histidine [boundary] <-> L-Histidine [cytosol]

62. t_LInositol
   L-Inositol [boundary] <-> L-Inositol [cytosol]

63. t_LIsoleucine
   L-Isoleucine [boundary] <-> L-Isoleucine [cytosol]

64. t_LLeucine
   L-Leucine [boundary] <-> L-Leucine [cytosol]

65. t_LLysine
   L-Lysine [boundary] <-> L-Lysine [cytosol]

66. t_LMethionine
   L-Methionine [boundary] <-> L-Methionine [cytosol]

67. t_LPhenylalanine
   L-Phenylalanine [boundary] <-> L-Phenylalanine [cytosol]

68. t_LThreonine
   L-Threonine [boundary] <-> L-Threonine [cytosol]

69. t_LTryptophan
   L-Tryptophan [boundary] <-> L-Tryptophan [cytosol]

70. t_LTyrosine
   L-Tyrosine [boundary] <-> L-Tyrosine [cytosol]

71. t_LValine
   L-Valine [boundary] <-> L-Valine [cytosol]

72. t_Maltose
   Maltose [boundary] <-> Maltose [cytosol]

73. t_Niacin
   Niacin [boundary] <-> Niacin [cytosol]

74. t_Ornithine
   Ornithine [boundary] <-> Ornithine [cytosol]

75. t_PPi
   PPi [boundary] <-> PPi [cytosol]

76. t_Pyridoxol
   Pyridoxol [boundary] <-> Pyridoxol [cytosol]

77. t_XAN
   XAN [boundary] <-> XAN [cytosol]

78. t_5Deoxyadenosine
   5'-Deoxyadenosine [boundary] <-> 5'-Deoxyadenosine [cytosol]

79. t_Acetoacetate
   Acetoacetate [boundary] <-> Acetoacetate [cytosol]

80. t_BET
   BET [boundary] <-> BET [cytosol]

81. t_Calomide
   Calomide [boundary] <-> Calomide [cytosol]

82. t_Cbl
   Cbl [boundary] <-> Cbl [cytosol]

83. t_Citrate
   Citrate [boundary] <-> Citrate [cytosol]

84. t_CysGly
   Cys-Gly [boundary] <-> Cys-Gly [cytosol]

85. t_Dulcose
   Dulcose [boundary] <-> Dulcose [cytosol]

86. t_Glycine
   Glycine [boundary] <-> Glycine [cytosol]

87. t_Glycolaldehyde
   Glycolaldehyde [boundary] <-> Glycolaldehyde [cytosol]

88. t_LProline
   L-Proline [boundary] <-> L-Proline [cytosol]

89. t_Maltohexaose
   Maltohexaose [boundary] <-> Maltohexaose [cytosol]

90. t_Methanol
   Methanol [boundary] <-> Methanol [cytosol]

91. t_NAcetylDglucosamine
   N-Acetyl-D-glucosamine [boundary] <-> N-Acetyl-D-glucosamine [cytosol]

92. t_PM
   PM [boundary] <-> PM [cytosol]

93. t_Putrescine
   Putrescine [boundary] <-> Putrescine [cytosol]

94. t_Pyridoxal
   Pyridoxal [boundary] <-> Pyridoxal [cytosol]

95. t_Riboflavin
   Riboflavin [boundary] <-> Riboflavin [cytosol]

96. t_Sorbitol
   Sorbitol [boundary] <-> Sorbitol [cytosol]

97. t_Spermidine
   Spermidine [boundary] <-> Spermidine [cytosol]

98. t_Sucrose
   Sucrose [boundary] <-> Sucrose [cytosol]

99. t_Taurine
   Taurine [boundary] <-> Taurine [cytosol]

100. t_Thiamin
   Thiamin [boundary] <-> Thiamin [cytosol]

101. t_Thymidine
   Thymidine [boundary] <-> Thymidine [cytosol]

102. t_Thyminose
   Thyminose [boundary] <-> Thyminose [cytosol]

103. t_Uracil
   Uracil [boundary] <-> Uracil [cytosol]

104. t_Uridine
   Uridine [boundary] <-> Uridine [cytosol]

105. t_Mn2+
   Mn2+ [boundary] <-> Mn2+ [cytosol]

106. t_Fumarate
   Fumarate [boundary] <-> Fumarate [cytosol]

107. t_Oxidized glutathione
   Oxidized glutathione [boundary] <-> Oxidized glutathione [cytosol]

108. t_Adenine
   Adenine [boundary] <-> Adenine [cytosol]

109. t_Nicotinamide
   Nicotinamide [boundary] <-> Nicotinamide [cytosol]

110. t_4-Hydroxybenzoate
   4-Hydroxybenzoate [boundary] <-> 4-Hydroxybenzoate [cytosol]

111. t_Co2+
   Co2+ [boundary] <-> Co2+ [cytosol]

112. t_D-Glutamate
   D-Glutamate [boundary] <-> D-Glutamate [cytosol]

113. t_Chorismate
   Chorismate [boundary] <-> Chorismate [cytosol]

114. t_Folate
   Folate [boundary] <-> Folate [cytosol]

115. t_N-Acetyl-D-mannosamine
   N-Acetyl-D-mannosamine [boundary] <-> N-Acetyl-D-mannosamine [cytosol]

116. t_Siroheme
   Siroheme [boundary] <-> Siroheme [cytosol]

117. t_Menaquinone 7
   Menaquinone 7 [boundary] <-> Menaquinone 7 [cytosol]

118. NADH dehydrogenase (menaquinone-7 & 4 protons) (rxn13727), EC 1.6.5.3
   NADH [cytosol] + 5 H+ [cytosol] + Menaquinone 7 [cytosol] -> NAD [cytosol] + mql7 [cytosol] + 4 H+ [extracellularC]

119. NADH dehydrogenase (Menaquinone 7 & 2 protons) (rxn12665)
   NADH [cytosol] + 3 H+ [cytosol] + Menaquinone 7 [cytosol] -> NAD [cytosol] + mql7 [cytosol] + 2 H+ [extracellularC]

120. t_2-Demethylmenaquinone 8
   2-Demethylmenaquinone 8 [boundary] <-> 2-Demethylmenaquinone 8 [cytosol]

121. NADH dehydrogenase (demethylmenaquinone-8 & 3 protons) (periplasm) (rxn08974), EC 1.6.5.3
   NADH [cytosol] + 2-Demethylmenaquinone 8 [cytosol] + H+ [extracellularC] -> NAD [cytosol] + 2-Demethylmenaquinol 8 [cytosol]

122. NADH dehydrogenase (demethylmenaquinone-8 & 2.8 protons) (rxn10124), EC 1.6.5.3
   NADH [cytosol] + 3.8 H+ [cytosol] + 2-Demethylmenaquinone 8 [cytosol] -> NAD [cytosol] + 2-Demethylmenaquinol 8 [cytosol] + 2.8 H+ [extracellularC]

123. t_Menaquinone 8
   Menaquinone 8 [boundary] <-> Menaquinone 8 [cytosol]

124. NADH dehydrogenase (menaquinone-8 & 3 protons) (periplasm) (rxn08973), EC 1.6.5.3
   NADH [cytosol] + 4 H+ [cytosol] + Menaquinone 8 [cytosol] -> NAD [cytosol] + Menaquinol 8 [cytosol] + 3 H+ [extracellularC]

125. NADH dehydrogenase (menaquinone-8 & 2 protons) (rxn10123), EC 1.6.5.3
   NADH [cytosol] + 3 H+ [cytosol] + Menaquinone 8 [cytosol] -> NAD [cytosol] + Menaquinol 8 [cytosol] + 2 H+ [extracellularC]

126. t_Ubiquinone-8
   Ubiquinone-8 [boundary] <-> Ubiquinone-8 [cytosol]

127. t_2-Oxobutyrate
   2-Oxobutyrate [boundary] <-> 2-Oxobutyrate [cytosol]

128. t_3MOP
   3MOP [boundary] <-> 3MOP [cytosol]

129. t_Neu5Ac
   Neu5Ac [boundary] <-> Neu5Ac [cytosol]

130. t_Glycerol-3-phosphate
   Glycerol-3-phosphate [boundary] <-> Glycerol-3-phosphate [cytosol]

131. t_H+
   H+ [boundary] <-> H+ [cytosol]

132. t_indol
   indol [boundary] <-> indol [cytosol]

133. t_Nicotinamide ribonucleotide
   Nicotinamide ribonucleotide [boundary] <-> Nicotinamide ribonucleotide [cytosol]

134. t_PAN
   PAN [boundary] <-> PAN [cytosol]

135. t_Pyridoxal phosphate
   Pyridoxal phosphate [boundary] <-> Pyridoxal phosphate [cytosol]

136. t_Zn2+
   Zn2+ [boundary] <-> Zn2+ [cytosol]

137. t_1,2-Diacyl-sn-glycerol dioctadecanoyl
   1,2-Diacyl-sn-glycerol dioctadecanoyl [boundary] <-> 1,2-Diacyl-sn-glycerol dioctadecanoyl [cytosol]

138. t_meso-2,6-Diaminopimelate
   meso-2,6-Diaminopimelate [boundary] <-> meso-2,6-Diaminopimelate [cytosol]

139. t_L-Serine
   L-Serine [boundary] <-> L-Serine [cytosol]

140. t_D-Fructose
   D-Fructose [boundary] <-> D-Fructose [cytosol]

141. t_D-Mannose
   D-Mannose [boundary] <-> D-Mannose [cytosol]

142. t_beta D-Galactose
   beta D-Galactose [boundary] <-> beta D-Galactose [cytosol]

143. t_Arabinan
   Arabinan [boundary] <-> Arabinan [cytosol]

144. t_Starch
   Starch [boundary] <-> Starch [cytosol]

145. t_octanoate
   octanoate [boundary] <-> octanoate [cytosol]

146. t_Melibiose
   Melibiose [boundary] <-> Melibiose [cytosol]

147. t_Amylose
   Amylose [boundary] <-> Amylose [cytosol]

148. t_Raffinose_Melitose
   Melitose [boundary] <-> Melitose [cytosol]

149. t_Isovaleric_acid
   Isovaleric acid [boundary] <-> Isovaleric acid [cytosol]

150. t_H2O2
   H2O2 [boundary] <-> H2O2 [cytosol]

151. t_Nitric_oxide
   NO [boundary] <-> NO [cytosol]

152. NADH dehydrogenase (ubiquinone-8 & 3 protons) (periplasm) (rxn08972), EC 1.6.5.3
   NADH [cytosol] + 4 H+ [cytosol] + Ubiquinone-8 [cytosol] -> NAD [cytosol] + Ubiquinol-8 [cytosol] + 3 H+ [extracellularC]

153. NADH:ubiquinone oxidoreductase (rxn06111), EC 1.6.5.3, 1.6.99.3
   QH2 [cytosol] -> Q [cytosol] + 2 H+ [extracellularC]

154. NADH dehydrogenase (ubiquinone-8 & 4 protons) (rxn13726), EC 1.6.5.3
   NADH [cytosol] + 5 H+ [cytosol] + Ubiquinone-8 [cytosol] -> NAD [cytosol] + Ubiquinol-8 [cytosol] + 4 H+ [extracellularC]

155. NADH dehydrogenase (methylmenaquinone-7 & 4 protons) (rxn13729), EC 1.6.5.3
   NADH [cytosol] + 5 H+ [cytosol] + methylmenaquinone 7 [cytosol] -> NAD [cytosol] + methymenaquinol 7 [cytosol] + 4 H+ [extracellularC]

156. NADH dehydrogenase (ubiquinone-8 & 3.5 protons) (rxn10122), EC 1.6.5.3
   NADH [cytosol] + 4.5 H+ [cytosol] + Ubiquinone-8 [cytosol] -> NAD [cytosol] + Ubiquinol-8 [cytosol] + 3.5 H+ [extracellularC]

157. t_Sulfite
   Sulfite [boundary] <-> Sulfite [cytosol]